Organism: Candidatus Methylopumilus planktonicus. Proteins placed by automatic annotation (unreviewed entries).

Sub-pathway: heme O from protoheme
Step 1 of 1: heme o synthase (EC 2.5.1.141). Genes: ctaB (BN1208_0294, A0A0D6EV85)
  heme b + (2E,6E)-farnesyl diphosphate + H2O = Fe(II)-heme o + diphosphate [RHEA:28070]

Pathway: heme O biosynthesis (porphyrin-containing compound metabolism) in Candidatus Methylopumilus planktonicus.
